# Protein homeostasis > ubiquitin-proteasome system > ubiquitin-fold protein conjugation > ubiquitin conjugation (ubiquitylation) > ubiquitin-ligase E3 activities > RING-domain E3 ligase activities > RING-C2-class E3 ligase

Organism: Glycine max
Source: MapMan bin assignment (MapMan store resource 533)

Genes assigned to this bin (2):
- LOC100792365 (histone-lysine N-methyltransferase SETD1A)
- LOC100796324 (lisH domain-containing protein C1711.05)

Identifier: 19.2.2.1.4.3.1
Parent bin: Protein homeostasis > ubiquitin-proteasome system > ubiquitin-fold protein conjugation > ubiquitin conjugation (ubiquitylation) > ubiquitin-ligase E3 activities > RING-domain E3 ligase activities
